L-histidine biosynthesis in Bradyrhizobium cajani

Class: Amino-acid biosynthesis. Proteins placed by automatic annotation (unreviewed entries).

Sub-pathway: L-histidine from 5-phospho-alpha-D-ribose 1-diphosphate
Step 1 of 9: ATP phosphoribosyltransferase (EC 2.4.2.17). Genes: hisG (GPL20_05755, A0A844T4R3)
  1-(5-phospho-beta-D-ribosyl)-ATP + diphosphate = 5-phospho-alpha-D-ribose 1-diphosphate + ATP [RHEA:18473]
Step 2 of 9: phosphoribosyl-ATP diphosphatase (EC 3.6.1.31). Genes: hisE (GPL20_22270, A0A844TDS4), hisE (GPL20_20720, A0A844TLI7)
  1-(5-phospho-beta-D-ribosyl)-ATP + H2O = 1-(5-phospho-beta-D-ribosyl)-5'-AMP + diphosphate + H(+) [RHEA:22828]
Step 3 of 9: phosphoribosyl-AMP cyclohydrolase (EC 3.5.4.19); phosphoribosyl-ATP diphosphatase (EC 3.6.1.31). Genes: hisI (GPL20_32870, A0A844TLW5)
  1-(5-phospho-beta-D-ribosyl)-5'-AMP + H2O = 1-(5-phospho-beta-D-ribosyl)-5-[(5-phospho-beta-D-ribosylamino)methylideneamino]imidazole-4-carboxamide [RHEA:20049]
  1-(5-phospho-beta-D-ribosyl)-ATP + H2O = 1-(5-phospho-beta-D-ribosyl)-5'-AMP + diphosphate + H(+) [RHEA:22828]
Step 4 of 9: 1-(5-phosphoribosyl)-5-[(5-phosphoribosylamino)methylideneamino]imidazole-4-carboxamide isomerase (EC 5.3.1.16). Genes: hisA (GPL20_22260, A0A844T9D2)
  1-(5-phospho-beta-D-ribosyl)-5-[(5-phospho-beta-D-ribosylamino)methylideneamino]imidazole-4-carboxamide = 5-[(5-phospho-1-deoxy-D-ribulos-1-ylimino)methylamino]-1-(5-phospho-beta-D-ribosyl)imidazole-4-carboxamide [RHEA:15469]
Step 5 of 9: imidazole glycerol-phosphate synthase (EC 4.3.2.10). Genes: hisF (GPL20_22265, A0A844TIN0)
  5-[(5-phospho-1-deoxy-D-ribulos-1-ylimino)methylamino]-1-(5-phospho-beta-D-ribosyl)imidazole-4-carboxamide + L-glutamine = D-erythro-1-(imidazol-4-yl)glycerol 3-phosphate + 5-amino-1-(5-phospho-beta-D-ribosyl)imidazole-4-carboxamide + L-glutamate + H(+) [RHEA:24793]
Step 5 of 9: imidazole glycerol-phosphate synthase (EC 4.3.2.10); glutaminase (EC 3.5.1.2). Genes: hisH (GPL20_22255, A0A844TK37)
  5-[(5-phospho-1-deoxy-D-ribulos-1-ylimino)methylamino]-1-(5-phospho-beta-D-ribosyl)imidazole-4-carboxamide + L-glutamine = D-erythro-1-(imidazol-4-yl)glycerol 3-phosphate + 5-amino-1-(5-phospho-beta-D-ribosyl)imidazole-4-carboxamide + L-glutamate + H(+) [RHEA:24793]
  L-glutamine + H2O = L-glutamate + NH4(+) [RHEA:15889]
Step 6 of 9: imidazoleglycerol-phosphate dehydratase (EC 4.2.1.19). Genes: hisB (GPL20_22245, A0A844TMD9)
  D-erythro-1-(imidazol-4-yl)glycerol 3-phosphate = 3-(imidazol-4-yl)-2-oxopropyl phosphate + H2O [RHEA:11040]
Step 7 of 9: histidinol-phosphate transaminase (EC 2.6.1.9). Genes: hisC (GPL20_06740, A0A844T0W8), hisC (GPL20_35310, A0A844TU88)
  L-histidinol phosphate + 2-oxoglutarate = 3-(imidazol-4-yl)-2-oxopropyl phosphate + L-glutamate [RHEA:23744]
Step 9 of 9: histidinol dehydrogenase (EC 1.1.1.23). Genes: hisD (GPL20_20460, A0A844TFK3)
  L-histidinol + 2 NAD(+) + H2O = L-histidine + 2 NADH + 3 H(+) [RHEA:20641]
